Oxidative phosphorylation in Paractinoplanes abujensis

Class: Energy metabolism. Proteins placed by automatic annotation (unreviewed entries).

Member: cytochrome-c oxidase (EC 7.1.1.9). Genes: BKA14_003241 (A0A7W7CTP6), BKA14_005169 (A0A7W7G5L2)
  4 Fe(II)-[cytochrome c] + O2 + 8 H(+)(in) = 4 Fe(III)-[cytochrome c] + 2 H2O + 4 H(+)(out) [RHEA:11436]
